Organism: Besnoitia besnoiti. Proteins placed by automatic annotation (unreviewed entries).

Sub-pathway: malonyl-CoA from acetyl-CoA
Step 1 of 1: biotin carboxylase (EC 6.3.4.14); acetyl-CoA carboxylase (EC 6.4.1.2). Genes: BESB_080650 (A0A2A9M7C9), BESB_039410 (A0A2A9MNI9)
  N(6)-biotinyl-L-lysyl-[protein] + hydrogencarbonate + ATP = N(6)-carboxybiotinyl-L-lysyl-[protein] + ADP + phosphate + H(+) [RHEA:13501]
  hydrogencarbonate + acetyl-CoA + ATP = malonyl-CoA + ADP + phosphate + H(+) [RHEA:11308]

Pathway: malonyl-CoA biosynthesis (lipid metabolism) in Besnoitia besnoiti.
